One subsystem of 28087.13 (emmamglass/ProbioticsAndWomensHealth), a genome-scale metabolic model of Legionella sainthelensi: 8 reactions and 3 genes.
The model file names no subsystems; reactions are grouped by the subsystem or pathway that their identifiers have in BiGG, VMH, KEGG or MetaCyc, so a group may be only a fragment of its pathway.
The model names genes by KEGG entries, such as hhy:Halhy_6584. These are probably homologs, not this organism's own genes.

- Episterol + NADP <=> 5-Dehydroepisterol + NADPH + H+ in the cytosol. 5alpha-cholest-7-en-3beta-ol, NAD(P)H:oxygen 5-oxidoreductase (EC 1.14.21.6), encoded by hhy:Halhy_6584 or hch:HCH_01597.
- Episterol <=> 2 H+ + 5-Dehydroepisterol in the cytosol. R07491 (EC 1.14.21.6, 1.3.3.-), encoded by hhy:Halhy_6584 or hch:HCH_01597.
- delta7-Avenasterol <=> 5-Dehydroavenasterol + 2 H+ in the cytosol. rxn07317 (EC 1.14.21.6), encoded by hhy:Halhy_6584 or hch:HCH_01597.
- 2 H+ + 5-Dehydroavenasterol <=> Isofucosterol in the cytosol. rxn07318 (EC 1.3.1.21), encoded by lsh:CAB17_10890.
- Lathosterol + NADPH + O2 + H+ => Provitamin D3 + 2 H2O + NADP in the cytosol. Delta7-Sterol-C5(6)-Desaturase (EC 1.14.21.6), encoded by hhy:Halhy_6584 or hch:HCH_01597.
- NADH + H+ + Provitamin D3 <=> Cholesterol + NAD in the cytosol. Cholesterol:NAD+ delta7-oxidoreductase (EC 1.3.1.21), encoded by lsh:CAB17_10890.
- NADP + Cholesterol <=> NADPH + H+ + Provitamin D3 in the cytosol. 7-dehydrocholesterol reductase (EC 1.3.1.21), encoded by lsh:CAB17_10890.
- 24-Methylenecholesterol => 2 H+ + 5-Dehydroepisterol in the cytosol. rxn07323 (EC 1.3.1.21), encoded by lsh:CAB17_10890.

Subsystem: Steroid biosynthesis